Organism: Picrophilus oshimae DSM 9789 DSM 9790, genome GCF_000008265.1 (Thermoplasmatota); 3 of 8 orthologous groups of one pathway present.

- Rpe, Ribulose-5-phosphate 3-epimerase (COG0036; EC 5.1.3.1): PTO_RS04475 (WP_011177646.1, 214 aa)
  D-ribulose 5-phosphate = D-xylulose 5-phosphate
- RpiA, Ribose 5-phosphate isomerase A (COG0120; EC 5.3.1.6): PTO_RS02970 (WP_011177366.1, 218 aa)
  aldehydo-D-ribose 5-phosphate = D-ribulose 5-phosphate
- TalB, Transaldolase (COG0176; EC 2.2.1.2): PTO_RS03650 (WP_011177490.1, 223 aa)
  D-sedoheptulose 7-phosphate + D-glyceraldehyde 3-phosphate = D-erythrose 4-phosphate + beta-D-fructose 6-phosphate
Not found in this genome: Zwf (COG0364), Pgl (COG0363), Gnd (COG0362), RpiB (COG0698), TktA (COG0021)

Pathway or system: Pentose phosphate pathway.
